Organism: Aureicoccus marinus. Proteins placed by automatic annotation (unreviewed entries).

Sub-pathway: L-proline from L-glutamate 5-semialdehyde
Step 1 of 1: pyrroline-5-carboxylate reductase (EC 1.5.1.2). Genes: proC (BST99_12920, A0A2S7TAE2)
  L-proline + NADP(+) = (S)-1-pyrroline-5-carboxylate + NADPH + 2 H(+) [RHEA:14109]
  L-proline + NAD(+) = (S)-1-pyrroline-5-carboxylate + NADH + 2 H(+) [RHEA:14105]

Not placed at a step:
Other members. Genes: BST99_06745 (A0A2S7T7J1)

Pathway: L-proline biosynthesis (amino-acid biosynthesis) in Aureicoccus marinus.
